A KEGG organism pathway
Organism: Chelativorans sp. AA-79 (Prokaryotes > Bacteria > Alphaproteobacteria > Chelativorans)
Genes are placed on KEGG's reference pathway by orthology. The organism may not use every step.

## Reaction sequence 1
1. D-Galactonate => 2-Dehydro-3-deoxy-D-galactonate. D-Galactonate <=> 2-Dehydro-3-deoxy-D-galactonate + H2O (R03033, EC 4.2.1.6). Catalysed by galactonate dehydratase: dgoD (PVE73_02300), PVE73_08695, dgoD (PVE73_23575).
2. 2-Dehydro-3-deoxy-D-galactonate => 2-Dehydro-3-deoxy-6-phospho-D-galactonate. ATP + 2-Dehydro-3-deoxy-D-galactonate <=> ADP + 2-Dehydro-3-deoxy-6-phospho-D-galactonate (R03387, EC 2.7.1.58). Catalysed by 2-dehydro-3-deoxygalactonokinase: PVE73_16970.
3. 2-Dehydro-3-deoxy-6-phospho-D-galactonate => D-Glyceraldehyde 3-phosphate. 2-Dehydro-3-deoxy-6-phospho-D-galactonate <=> Pyruvate + D-Glyceraldehyde 3-phosphate (R01064, EC 4.1.2.21). Catalysed by 2-dehydro-3-deoxyphosphogalactonate aldolase: PVE73_16965.
4. D-Glyceraldehyde 3-phosphate => 3-Phospho-D-glyceroyl phosphate. D-Glyceraldehyde 3-phosphate + Orthophosphate + NAD+ <=> 3-Phospho-D-glyceroyl phosphate + NADH + H+ (R01061, EC 1.2.1.12). Catalysed by glyceraldehyde 3-phosphate dehydrogenase (phosphorylating): gap (PVE73_02005).
5. 3-Phospho-D-glyceroyl phosphate => 3-Phospho-D-glycerate. ATP + 3-Phospho-D-glycerate <=> ADP + 3-Phospho-D-glyceroyl phosphate (R01512, EC 2.7.2.3). Catalysed by phosphoglycerate kinase: PVE73_01995.

## Reaction sequence 2 (genes listed for only part of it)
1. D-Galactose <=> alpha-D-Galactose (R10619, EC 5.1.3.3). Catalysed by aldose 1-epimerase: PVE73_20345.
2. alpha-D-Galactose => alpha-D-Galactose 1-phosphate. Reaction R01092. No gene is listed for this step.
3. alpha-D-Galactose 1-phosphate + UDP-glucose <=> UDP-alpha-D-galactose + D-Glucose 1-phosphate. Reaction R00955. No gene is listed for this step.
4. UDP-alpha-D-galactose <=> UDP-glucose. UDP-glucose <=> UDP-alpha-D-galactose (R00291, EC 5.1.3.2). Catalysed by UDP-glucose 4-epimerase: PVE73_09105, galE (PVE73_17070).

## Further reactions
- Galactitol => D-Tagatose. Galactitol + NAD+ <=> D-Tagatose + NADH + H+ (R02928, EC 1.1.1.16). Catalysed by galactitol 2-dehydrogenase / sorbitol dehydrogenase: PVE73_06080.
- D-Tagatose <=> D-Tagatose 6-phosphate. ATP + D-Tagatose <=> ADP + D-Tagatose 6-phosphate (R02927, EC 2.7.1.101). Catalysed by tagatose kinase: PVE73_06525.
- D-Tagatose 6-phosphate <=> D-Tagatose 1,6-bisphosphate. D-Tagatose 6-phosphate + ATP <=> D-Tagatose 1,6-bisphosphate + ADP (R03236, EC 2.7.1.11). Catalysed by 6-phosphofructokinase 2: PVE73_07275; ATP-dependent phosphofructokinase / diphosphate-dependent phosphofructokinase: PVE73_01200.
- D-Tagatose 1,6-bisphosphate <=> Glycerone phosphate + D-Glyceraldehyde 3-phosphate (R01069, EC 4.1.2.40). Catalysed by tagatose 1,6-diphosphate aldolase: PVE73_02380, PVE73_06495; D-tagatose-1,6-bisphosphate aldolase subunit GatZ/KbaZ: PVE73_06530.
- D-Tagatose 6-phosphate <=> D-Tagatose 1,6-bisphosphate. CTP + D-Tagatose 6-phosphate <=> CDP + D-Tagatose 1,6-bisphosphate (R03237, EC 2.7.1.11). Catalysed by 6-phosphofructokinase 2: PVE73_07275.
- D-Tagatose 6-phosphate <=> D-Tagatose 1,6-bisphosphate. UTP + D-Tagatose 6-phosphate <=> UDP + D-Tagatose 1,6-bisphosphate (R03238, EC 2.7.1.11). Catalysed by 6-phosphofructokinase 2: PVE73_07275.
- D-Tagatose 6-phosphate <=> D-Tagatose 1,6-bisphosphate. ITP + D-Tagatose 6-phosphate <=> IDP + D-Tagatose 1,6-bisphosphate (R03239, EC 2.7.1.11). Catalysed by 6-phosphofructokinase 2: PVE73_07275.
- D-Galactose => D-Galactono-1,4-lactone. D-Galactose + NAD+ <=> D-Galactono-1,4-lactone + NADH + H+ (R01094, EC 1.1.1.48). Catalysed by D-galactose 1-dehydrogenase: PVE73_16980; galactose dehydrogenase: PVE73_00525.
- D-Galactose => D-Galactono-1,4-lactone. D-Galactose + NADP+ <=> D-Galactono-1,4-lactone + NADPH + H+ (R01097, EC 1.1.1.120, 1.1.1.48). Catalysed by D-galactose 1-dehydrogenase: PVE73_16980; galactose dehydrogenase: PVE73_00525.
- Lactose => alpha-D-Glucose + D-Galactose. Lactose + H2O <=> alpha-D-Glucose + D-Galactose (R01678, EC 3.2.1.23). Catalysed by beta-galactosidase: PVE73_09235.
- alpha-D-Glucose <=> alpha-D-Glucose 6-phosphate. ATP + alpha-D-Glucose <=> ADP + alpha-D-Glucose 6-phosphate (R01786, EC 2.7.1.2). Catalysed by glucokinase: glk (PVE73_07270), PVE73_00550.
- Galactan => D-Galactose. Galactan + H2O <=> D-Galactose + Galactan (R01105, EC 3.2.1.23). Catalysed by beta-galactosidase: PVE73_09235.
- Sucrose => D-Glucose + D-Fructose. Sucrose + H2O <=> D-Fructose + D-Glucose (R00801, EC 3.2.1.20). Catalysed by alpha-glucosidase: PVE73_00755.
- D-Glucose 1-phosphate <=> UDP-glucose. UTP + D-Glucose 1-phosphate <=> Diphosphate + UDP-glucose (R00289, EC 2.7.7.9). Catalysed by UTP--glucose-1-phosphate uridylyltransferase: galU (PVE73_05210), PVE73_19045.
- D-Glucose 1-phosphate <=> alpha-D-Glucose 6-phosphate (R00959, EC 5.4.2.2). Catalysed by phosphomannomutase / phosphoglucomutase: PVE73_17040.

This pathway is Galactose metabolism - Chelativorans sp. AA-79.
KEGG pathway chea00052
Class: Metabolism > Carbohydrate metabolism

## Modules complete in this genome
- Galactonate degradation, De Ley-Doudoroff pathway, galactonate => glycerate-3P (M00552)
